A KEGG organism pathway
Organism: Gorilla gorilla gorilla (western lowland gorilla) (Eukaryotes > Animals > Mammals > Primates)
Projected from a reference pathway through KEGG orthologs, so not all of it need apply to this organism.

[Interactions and regulation (reference wiring, genes placed by orthology)]
Key: -> activation, -| inhibition, => induced expression, =| repressed expression, --- binding, -+- dissociation, ..> indirect effect, -/- lost interaction, ... state change.
IL6 -> IL6R
IL6R -> STAT3 (indirect effect)
STAT3 => HIF1A
IFNG -> IFNGR1/IFNGR2
IFNGR1/IFNGR2 -> RELA/NFKB1 (indirect effect)
RELA/NFKB1 => HIF1A
INS/EGF/IGF1 -> INSR group (INSR, EGFR, IGF1R, ERBB2)
INSR group -> MAP2K1/MAP2K2; PIK3CA group (PIK3CA, PIK3CD, PIK3CB, PIK3R1, PIK3R2, PIK3R3) (indirect effect)
MAP2K1/MAP2K2 -> MAPK1/MAPK3
MAPK1/MAPK3 -> MKNK2/MKNK1
MAPK1/MAPK3 -| EIF4EBP1
MKNK2/MKNK1 -> EIF4E2/EIF4E1B/EIF4E
EIF4EBP1 -| EIF4E2/EIF4E1B/EIF4E
PIK3CA group -> AKT2/AKT3
AKT2/AKT3 -> MTOR (indirect effect)
MTOR -> RPS6KB2/RPS6KB1
MTOR -| EIF4EBP1
RPS6KB2/RPS6KB1 -> 101131142 [RP-S6e]
Lipopolysaccharide -> TLR4
TLR4 -> RELA/NFKB1 (indirect effect)
the complex of VHL + RBX1 + ELOB + ELOC/101125987 [ELOC]/101141508 [ELOC] -| HIF1A (ubiquitination)
Nitric oxide -| EGLN3/EGLN2/EGLN1
EGLN3/EGLN2/EGLN1 -> HIF1A
Oxygen -> EGLN3/EGLN2/EGLN1
Fe2+ -> EGLN3/EGLN2/EGLN1
the complex of ARNT + CREBBP/EP300 + HIF1A => EGF
Ascorbate -> EGLN3/EGLN2/EGLN1
2-Oxoglutarate -> EGLN3/EGLN2/EGLN1
CYBB -> Superoxide
Superoxide -> PLCG1/PLCG2
PLCG1/PLCG2 -> Diacylglycerol; D-myo-Inositol 1,4,5-trisphosphate
Diacylglycerol -> PRKCA
PRKCA -> MTOR
PRKCA -| EGLN3/EGLN2/EGLN1

[Genes]
IL6 (101151687): interleukin-6 isoform X1 [K05405]
IL6R (101130311): interleukin-6 receptor subunit alpha isoform X1 [K05055]
STAT3 (101135038): signal transducer and activator of transcription 3 isoform X1 [K04692]
TLR4 (101148715): toll-like receptor 4 precursor [K10160]
IFNG (101151755): interferon gamma [K04687]
IFNGR1 (101150227): interferon gamma receptor 1 isoform X1 [K05132]
IFNGR2 (101144355): interferon gamma receptor 2 [K05133]
RELA (101150285): transcription factor p65 [K04735]
NFKB1 (101153465): nuclear factor NF-kappa-B p105 subunit isoform X1 [K02580]
INS (101132604): insulin isoform X1 [K04526]
EGF (101153700): pro-epidermal growth factor isoform X1 [K04357]
IGF1 (101154397): insulin-like growth factor I isoform X4 [K05459]
INSR (101144696): insulin receptor isoform X1 [K04527; EC 2.7.10.1]
EGFR (101126190): epidermal growth factor receptor isoform X1 [K04361; EC 2.7.10.1]
IGF1R (101154546): insulin-like growth factor 1 receptor isoform X1 [K05087; EC 2.7.10.1]
ERBB2 (101140885): receptor tyrosine-protein kinase erbB-2 isoform X2 [K05083; EC 2.7.10.1]
MAP2K1 (101132391): dual specificity mitogen-activated protein kinase kinase 1 isoform X1 [K04368; EC 2.7.12.2]
MAP2K2 (101126885): dual specificity mitogen-activated protein kinase kinase 2 [K04369; EC 2.7.12.2]
MAPK1 (101140164): mitogen-activated protein kinase 1 [K04371; EC 2.7.11.24]
MAPK3 (101135988): LOW QUALITY PROTEIN: mitogen-activated protein kinase 3 [K04371; EC 2.7.11.24]
MKNK2 (101144950): MAP kinase-interacting serine/threonine-protein kinase 2 isoform X1 [K04372; EC 2.7.11.1]
MKNK1 (101136046): MAP kinase-interacting serine/threonine-protein kinase 1 isoform X1 [K04372; EC 2.7.11.1]
PIK3CA (101143811): phosphatidylinositol 4,5-bisphosphate 3-kinase catalytic subunit alpha isoform [K00922; EC 2.7.1.153]
PIK3CD (101146434): phosphatidylinositol 4,5-bisphosphate 3-kinase catalytic subunit delta isoform isoform X1 [K00922; EC 2.7.1.153]
PIK3CB (101152123): phosphatidylinositol 4,5-bisphosphate 3-kinase catalytic subunit beta isoform [K00922; EC 2.7.1.153]
PIK3R1 (101130978): phosphatidylinositol 3-kinase regulatory subunit alpha isoform X2 [K02649]
PIK3R2 (101135298): phosphatidylinositol 3-kinase regulatory subunit beta [K02649]
PIK3R3 (101129336): phosphatidylinositol 3-kinase regulatory subunit gamma isoform X1 [K02649]
AKT2 (101137723): RAC-beta serine/threonine-protein kinase isoform X1 [K04456; EC 2.7.11.1]
AKT3 (101138019): RAC-gamma serine/threonine-protein kinase [K04456; EC 2.7.11.1]
MTOR (101138990): serine/threonine-protein kinase mTOR [K07203; EC 2.7.11.1]
EIF4EBP1 (101145454): eukaryotic translation initiation factor 4E-binding protein 1 [K07205]
EIF4E2 (101135374): eukaryotic translation initiation factor 4E type 2 isoform X6 [K03259]
EIF4E1B (101143470): eukaryotic translation initiation factor 4E type 1B isoform X1 [K03259]
EIF4E (101133142): eukaryotic translation initiation factor 4E isoform X3 [K03259]
RPS6KB2 (101134525): ribosomal protein S6 kinase beta-2 [K04688; EC 2.7.11.1]
RPS6KB1 (101126746): ribosomal protein S6 kinase beta-1 isoform X1 [K04688; EC 2.7.11.1]
101131142: 40S ribosomal protein S6 [K02991]
HIF1A (101136350): hypoxia-inducible factor 1-alpha isoform X1 [K08268]
VHL (101149351): von Hippel-Lindau disease tumor suppressor isoform X1 [K03871]
RBX1 (101151577): E3 ubiquitin-protein ligase RBX1 [K03868; EC 2.3.2.32]
101125987: elongin-C-like [K03872]
101141508: elongin-C-like [K03872]
ELOC (101127150): elongin-C isoform X1 [K03872]
ELOB (101148160): elongin-B isoform X2 [K03873]
CUL2 (101152077): cullin-2 isoform X1 [K03870]
EGLN3 (101150306): egl nine homolog 3 [K09592; EC 1.14.11.29]
EGLN2 (101145572): egl nine homolog 2 [K09592; EC 1.14.11.29]
EGLN1 (101147171): egl nine homolog 1 isoform X1 [K09592; EC 1.14.11.29]
ARNT (101144887): aryl hydrocarbon receptor nuclear translocator isoform X1 [K09097]
CREBBP (101144808): CREB-binding protein isoform X1 [K04498; EC 2.3.1.48]
EP300 (101153383): histone acetyltransferase p300 isoform X2 [K04498; EC 2.3.1.48]
CYBB (101144859): cytochrome b-245 heavy chain [K21421; EC 1.-.-.-]
PLCG1 (101135199): 1-phosphatidylinositol 4,5-bisphosphate phosphodiesterase gamma-1 isoform X1 [K01116; EC 3.1.4.11]
PLCG2 (101133643): 1-phosphatidylinositol 4,5-bisphosphate phosphodiesterase gamma-2 [K05859; EC 3.1.4.11]
PRKCA (101124828): protein kinase [K02677; EC 2.7.11.13]

Name of this pathway: HIF-1 signaling pathway - Gorilla gorilla gorilla (western lowland gorilla)
KEGG pathway ggo04066
Class: Environmental Information Processing > Signal transduction
